RNA processing > organelle machinery > pre-mRNA splicing > plastidial RNA splicing > group-II intron splicing > splicing factor (WSL4)
Pisum sativum, MapMan bin assignment (PLAZA 5.0)

Identifier: 16.11.4.1.1.11
Parent bin: RNA processing > organelle machinery > pre-mRNA splicing > plastidial RNA splicing > group-II intron splicing

Genes assigned to this bin (1):
- Psat5g018720
